coenzyme A biosynthesis I (prokaryotic)

Organism: Sphagnum fallax
Source: SfallaxCyc enzyme list, placed on PMN pathways by enzyme name (computationally predicted pathway/genome database)

Identifier: COA-PWY
Synonyms: CoA biosynthesis
Pathway class: Coenzyme A Biosynthesis
Linked pathways: (R)-4'-phosphopantothenate -> phosphopantothenate biosynthesis I; 3'-dephospho-CoA -> citrate lyase activation
Evidence in the reference record: experimental

Summary (from the reference record of this pathway):
General background: Coenzyme A (CoA) is a cofactor of ubiquitous occurrence in plants, bacteria and animals needed in a large number of enzymatic reactions central to intermediary metabolism, including the oxidation of fatty acids, carbohydrates, and amino acids. Coenzyme A is the common acyl carrier in prokaryotic and eukaryotic cells required for a multitude of reactions for both biosynthetic and degradative pathways amongst others forming derivatives that are key intermediates in energy metabolism [PMID 16415216]. The biosynthesis of CoA is of equal importance with regard to its recognition as a target for antibacterial drug discovery and to the association of human neurodegenerative disorder with mutations in pantothenate kinase [PMID 15893380]. About the pathway: The biosynthesis of CoA is carried out from pantothenate in five enzymatic steps. All of the enzymes involved have been recently identified in Arabidopsis thaliana and the metabolic sequence confirmed in vitro by combining the recombinant enzymes [PMID 12860978]. Pantothenate kinase, the enzyme catalyzing the first step, phosphorylates 4'-phosphopantothenate to 4'-phosphopantothenate followed by the addition of cysteine resulting in the formation of (R)-4'-phospho-N-pantothenoylcysteine (PPC). PPC is decarboxylated in the next reaction to 4'-phosphopantetheine and then in two successive reactions converted to CoA by the enzymatic action of 4'-phosphopantetheine adenylyltransferase and dephospho-CoA kinase [PMID 12860978] [PMID 12614618]. The reactions in the biosynthetic route towards CoA parallel the reaction sequence obtained in bacteria but differ regarding the functionality of the involved enzymes. In plants every step is catalyzed by single monofunctional enzymes, whereas in bacteria and mammals bifunctional enzymes are employed [PMID 16415216].

Reactions in order:
1. (R)-4'-phosphopantothenate + L-cysteine + CTP => (R)-4'-phosphopantothenoyl-L-cysteine + diphosphate + CMP + H+ (EC 6.3.2.5; P-PANTOCYSLIG-RXN)
   enzyme: phosphopantothenoylcysteine synthetase, encoded by Sphfalx02G170100
2. H+ + (R)-4'-phosphopantothenoyl-L-cysteine => 4'-phosphopantetheine + CO2 (EC 4.1.1.36; P-PANTOCYSDECARB-RXN)
   enzyme: 4'-phosphopantothenoylcysteine decarboxylase, encoded by Sphfalx15G086000
3. H+ + 4'-phosphopantetheine + ATP => 3'-dephospho-CoA + diphosphate (EC 2.7.7.3; PANTEPADENYLYLTRAN-RXN)
   enzyme: pantetheine-phosphate adenylyltransferase, encoded by Sphfalx15G022600, Sphfalx04G107800
4. 3'-dephospho-CoA + ATP => coenzyme A + ADP + H+ (EC 2.7.1.24; DEPHOSPHOCOAKIN-RXN)
   enzyme: dephospho-CoA kinase, encoded by Sphfalx11G042100

Genes (5): Sphfalx02G170100, Sphfalx15G086000, Sphfalx15G022600, Sphfalx04G107800, Sphfalx11G042100
